Glutathione biosynthesis in Macaca nemestrina

Class: Sulfur metabolism. Proteins placed by automatic annotation (unreviewed entries).

Sub-pathway: glutathione from L-cysteine and L-glutamate
Step 1 of 2: glutamate--cysteine ligase (EC 6.3.2.2). Genes: ENSMNEG00000035105.1 (A0A2K6CHC4)
  L-cysteine + L-glutamate + ATP = gamma-L-glutamyl-L-cysteine + ADP + phosphate + H(+) [RHEA:13285]
Step 2 of 2: glutathione synthase (EC 6.3.2.3). Genes: ENSMNEG00000033011.1 (A0A2K6C3B2)
  gamma-L-glutamyl-L-cysteine + glycine + ATP = glutathione + ADP + phosphate + H(+) [RHEA:13557]

Not placed at a step:
Other members. Genes: ENSMNEG00000044117.1 (A0A2K6E3N8)
